# Chromatin organisation > DNA methylation > RNA-directed DNA methylation (RdDM) pathway > RNA polymerase-IV/V auxiliary factor (RDM4)

Organism: Arabidopsis thaliana
Source: MapMan bin assignment (PLAZA 5.0)

Genes assigned to this bin (1):
- RDM4 (RNA-directed DNA methylation 4)

Identifier: 12.5.1.6
Parent bin: Chromatin organisation > DNA methylation > RNA-directed DNA methylation (RdDM) pathway
